Organism: Amborella trichopoda
Source: MapMan bin assignment (PLAZA 5.0)

Genes assigned to this bin (21):
ATR0705G073, ATR0558G001, ATR0705G081, ATR1132G040, ATR0705G102, ATR0406G001, ATR0315G060, ATR0564G371, ATR0665G576, ATR0705G104, ATR0564G102, ATR0665G590, ATR0665G312, ATR0665G482, ATR0665G426, ATR0665G009, ATR0789G043, ATR0705G082, ATR0789G005, ATR0385G001, ATR0665G304

MapMan bin: Protein homeostasis > proteolysis > threonine-type peptidase activities > T3-class gamma-glutamyl transpeptidase (GGT)
Identifier: 19.4.4.1
Parent bin: Protein homeostasis > proteolysis > threonine-type peptidase activities
